Pathway: Pantothenate and CoA biosynthesis - Haloarcula sp. JP-L23
KEGG pathway halj00770
Organism: Haloarcula sp. JP-L23 (Prokaryotes > Archaea > Methanobacteriota > Haloarcula)
Projected from a reference pathway through KEGG orthologs, so not all of it need apply to this organism.
Class: Metabolism > Metabolism of cofactors and vitamins

Coenzyme A biosynthesis, archaea, 2-oxoisovalerate => 4-phosphopantoate => CoA (module M00914, complete in this genome)
Step 1: 3-Methyl-2-oxobutanoic acid => 2-Dehydropantoate. 5,10-Methylenetetrahydrofolate + 3-Methyl-2-oxobutanoic acid + H2O <=> Tetrahydrofolate + 2-Dehydropantoate (R01226, EC 2.1.2.11). Catalysed by 3-methyl-2-oxobutanoate hydroxymethyltransferase: panB (G9465_11575).
Step 2: 2-Dehydropantoate <=> (R)-Pantoate. (R)-Pantoate + NADP+ <=> 2-Dehydropantoate + NADPH + H+ (R02472, EC 1.1.1.169). Catalysed by 2-dehydropantoate 2-reductase: G9465_01315, G9465_16700.
Step 3: (R)-Pantoate => (R)-4-Phosphopantoate. ATP + (R)-Pantoate <=> ADP + (R)-4-Phosphopantoate (R09378, EC 2.7.1.169). Catalysed by pantoate kinase: G9465_06955.
Step 4: (R)-4-Phosphopantoate => D-4'-Phosphopantothenate. ATP + (R)-4-Phosphopantoate + beta-Alanine <=> AMP + Diphosphate + D-4'-Phosphopantothenate (R09379, EC 6.3.2.36). Catalysed by 4-phosphopantoate---beta-alanine ligase: G9465_06960.
Step 5: D-4'-Phosphopantothenate => (R)-4'-Phosphopantothenoyl-L-cysteine. CTP + D-4'-Phosphopantothenate + L-Cysteine <=> CMP + Diphosphate + (R)-4'-Phosphopantothenoyl-L-cysteine (R04231, EC 6.3.2.5). Catalysed by phosphopantothenoylcysteine decarboxylase / phosphopantothenate---cysteine ligase: coaBC (G9465_09270).
Step 6: (R)-4'-Phosphopantothenoyl-L-cysteine => Pantetheine 4'-phosphate. (R)-4'-Phosphopantothenoyl-L-cysteine <=> Pantetheine 4'-phosphate + CO2 (R03269, EC 4.1.1.36). Catalysed by phosphopantothenoylcysteine decarboxylase / phosphopantothenate---cysteine ligase: coaBC.
Step 7: Pantetheine 4'-phosphate <=> Dephospho-CoA. ATP + Pantetheine 4'-phosphate <=> Diphosphate + Dephospho-CoA (R03035, EC 2.7.7.3). Catalysed by pantetheine-phosphate adenylyltransferase: G9465_10010, G9465_10895.
Step 8: Dephospho-CoA => CoA. GTP + Dephospho-CoA <=> GDP + CoA (R12608, EC 2.7.1.237). Catalysed by GTP-dependent dephospho-CoA kinase: G9465_02065.

Pantothenate biosynthesis, valine/L-aspartate => pantothenate (module M00119, partly present)
Step 1: L-Valine <=> 3-Methyl-2-oxobutanoic acid. L-Valine + 2-Oxoglutarate <=> 3-Methyl-2-oxobutanoic acid + L-Glutamate (R01214, EC 2.6.1.42). Catalysed by branched-chain amino acid aminotransferase: G9465_01100, G9465_08750.
Step 2: 3-Methyl-2-oxobutanoic acid => 2-Dehydropantoate. Reaction R01226 (panB), as in step 1 of module M00914.
Step 3: 2-Dehydropantoate <=> (R)-Pantoate. Reaction R02472 (G9465_01315, G9465_16700), as in step 2 of module M00914.
Step 4: New starting compound: L-Aspartate => beta-Alanine. L-Aspartate <=> beta-Alanine + CO2 (R00489, EC 4.1.1.11). Catalysed by tyrosine decarboxylase / aspartate 1-decarboxylase: mfnA (G9465_07335).
Step 5: (R)-Pantoate + beta-Alanine => Pantothenate. Reaction R02473. No gene is listed for this step.

Further reactions
  3-Aminopropanal => beta-Alanine. 3-Aminopropanal + NAD+ + H2O <=> beta-Alanine + NADH + H+ (R00904, EC 1.2.1.3). Catalysed by aldehyde dehydrogenase (NAD+): G9465_11940, G9465_14125, G9465_21135, G9465_21600, G9465_21925, G9465_23080, G9465_23480.
  CoA + Apo-[acyl-carrier protein] => Acyl-carrier protein + Adenosine 3',5'-bisphosphate. CoA + Apo-[acyl-carrier protein] <=> Adenosine 3',5'-bisphosphate + Acyl-carrier protein (R01625, EC 2.7.8.7). Catalysed by holo-[acyl-carrier protein] synthase: G9465_05580, G9465_20595, G9465_21715.
  Pyruvate => (S)-2-Acetolactate. (S)-2-Acetolactate + CO2 <=> 2 Pyruvate (R00226, EC 2.2.1.6). Catalysed by acetolactate synthase I/II/III large subunit: G9465_10945, ilvB (G9465_13220), G9465_19365, G9465_20005; acetolactate synthase I/III small subunit: ilvN (G9465_13215).
  (S)-2-Acetolactate => (R)-2,3-Dihydroxy-3-methylbutanoate. (R)-2,3-Dihydroxy-3-methylbutanoate + NADP+ <=> (S)-2-Acetolactate + NADPH + H+ (R04439, EC 1.1.1.86). Catalysed by ketol-acid reductoisomerase: ilvC (G9465_13210).
  (R)-2,3-Dihydroxy-3-methylbutanoate => 3-Methyl-2-oxobutanoic acid. (R)-2,3-Dihydroxy-3-methylbutanoate <=> 3-Methyl-2-oxobutanoic acid + H2O (R04441, EC 4.2.1.9). Catalysed by dihydroxy-acid dehydratase: ilvD (G9465_16570).

Compounds on the reference map, across all species
CoA; Pyruvate; L-Aspartate; Adenosine 3',5'-bisphosphate; L-Cysteine; beta-Alanine; Uracil; 3-Methyl-2-oxobutanoic acid; L-Valine; Acyl-carrier protein; 5,6-Dihydrouracil; (R)-Pantoate; Spermine; Pantetheine; Pantothenate; Dephospho-CoA; 2-Dehydropantoate; (R)-4-Dehydropantoate; (R)-3,3-Dimethylmalate; Pantetheine 4'-phosphate; 3-Ureidopropionate; D-4'-Phosphopantothenate; Apo-[acyl-carrier protein]; N-((R)-Pantothenoyl)-L-cysteine; (R)-2,3-Dihydroxy-3-methylbutanoate; (R)-4'-Phosphopantothenoyl-L-cysteine; 3-Aminopropanal; Pantothenol; (S)-2-Acetolactate; (R)-4-Phosphopantoate

Modules complete in this genome
  Valine/isoleucine biosynthesis, pyruvate => valine / 2-oxobutanoate => isoleucine (M00019)
  Coenzyme A biosynthesis, archaea, 2-oxoisovalerate => 4-phosphopantoate => CoA (M00914)

Related pathways
  Glycolysis / Gluconeogenesis; Pyrimidine metabolism; Alanine, aspartate and glutamate metabolism; Cysteine and methionine metabolism; Arginine and proline metabolism; beta-Alanine metabolism; Propanoate metabolism
